EMBL GEMs Flavobacterium hydatis DSM 2063: TCA cycle
Organism: Flavobacterium hydatis DSM 2063
3 reactions and 4 genes.
The model file names no subsystems; reactions are grouped by the subsystem or pathway that their identifiers have in BiGG, VMH, KEGG or MetaCyc, so a group may be only a fragment of its pathway.

1. Pyruvate carboxylase (PC), EC 6.4.1.1
   ATP + Bicarbonate + Pyruvate → ADP + H+ + Oxaloacetate + Phosphate  (cytosol)
   Genes: WP_035628834.1

2. Pyruvate dehydrogenase (dihydrolipoamide dehydrogenase) reversible (PDHcr), EC 1.8.1.4
   Nicotinamide adenine dinucleotide + Dihydrolipoamide → H+ + Nicotinamide adenine dinucleotide - reduced + Lipoamide  (cytosol)
   Genes: WP_035619894.1 or WP_035628567.1

3. Oxoglutarate dehydrogenase (lipoamide) (AKGDa), EC 1.2.4.2
   2-Oxoglutarate + H+ + Lipoamide ⇌ CO2 + S Succinyldihydrolipoamide  (cytosol)
   Genes: WP_035622172.1

Genes: WP_035622172.1, WP_035628834.1, WP_035619894.1, WP_035628567.1